XMP biosynthesis via salvage pathway in Granulicatella balaenopterae

Class: Purine metabolism. Proteins placed by automatic annotation (unreviewed entries).

Sub-pathway: XMP from xanthine
Step 1 of 1: xanthine phosphoribosyltransferase (EC 2.4.2.22). Genes: xpt (SAMN05421767_1188, A0A1H9L8W7)
  XMP + diphosphate = xanthine + 5-phospho-alpha-D-ribose 1-diphosphate [RHEA:10800]
